Oxidoreductases: acting on CH or CH2 groups (EC 1.17) in the metabolic network seed_Opt99287_1 of Salmonella typhimurium (strain LT2 / SGSC1412 / ATCC 700720)

- 2,3,4,5-Tetrahydrodipicolinate:NADP+ oxidoreductase (rxn02929): NADP(+) + (S)-2,3,4,5-tetrahydrodipicolinate <=> NADPH + H(+) + (S)-2,3-dihydrodipicolinate [cytoplasm]. Genes: peg.65. EC 1.17.1.8
- 2'-Deoxyadenosine 5'-diphosphate:oxidized-thioredoxin 2'-oxidoreductase (rxn05231): ADP + Thioredoxin => trdox + dADP + H2O [cytoplasm]. Genes: (peg.2200 and peg.2201) or (peg.2709 and peg.2710 and peg.2711). EC 1.17.4.1
- 2'-Deoxyguanosine 5'-diphosphate:oxidized-thioredoxin 2'-oxidoreductase (rxn05233): GDP + Thioredoxin => dGDP + trdox + H2O [cytoplasm]. Genes: (peg.2200 and peg.2201) or (peg.2709 and peg.2710 and peg.2711). EC 1.17.4.1
- 2'-Deoxycytidine diphosphate:oxidized-thioredoxin 2'-oxidoreductase (rxn06076): CDP + Thioredoxin => dCDP + trdox + H2O [cytoplasm]. Genes: (peg.2200 and peg.2201) or (peg.2709 and peg.2710 and peg.2711). EC 1.17.4.1
- 2'-Deoxyuridine 5'-diphosphate:oxidized-thioredoxin 2'-oxidoreductase (rxn06075): UDP + Thioredoxin => dUDP + trdox + H2O [cytoplasm]. Genes: (peg.2200 and peg.2201) or (peg.2709 and peg.2710 and peg.2711). EC 1.17.4.1
- 2'-Deoxyadenosine 5'-triphosphate:oxydized-thioredoxin 2'-oxidoreductase (rxn05232): ATP + Thioredoxin => dATP + trdox + H2O [cytoplasm]. Genes: peg.4281. EC 1.17.4.2
- 2'-Deoxyguanosine 5'-triphosphate:oxydized-thioredoxin 2'-oxidoreductase (rxn05234): GTP + Thioredoxin => dGTP + trdox + H2O [cytoplasm]. Genes: peg.4281. EC 1.17.4.2
- 2'-Deoxyuridine 5'-triphosphate:oxydized-thioredoxin 2'-oxidoreductase (rxn05235): CTP + Thioredoxin => dCTP + trdox + H2O [cytoplasm]. Genes: peg.4281. EC 1.17.4.2
- 2'-Deoxyuridine 5'-triphosphate:oxydized-thioredoxin 2'-oxidoreductase (rxn05236): UTP + Thioredoxin => dUTP + trdox + H2O [cytoplasm]. Genes: peg.4281. EC 1.17.4.2
- isopentenyl-diphosphate:NAD(P)+ oxidoreductase (rxn04113): (2E)-4-hydroxy-3-methylbut-2-enyl diphosphate + NADPH + H(+) => NADP(+) + isopentenyl diphosphate + H2O [cytoplasm]. Genes: peg.50. EC 1.17.1.2
- isopentenyl-diphosphate:NAD+ oxidoreductase (rxn08756): NADH + (2E)-4-hydroxy-3-methylbut-2-enyl diphosphate + H(+) => NAD(+) + isopentenyl diphosphate + H2O [cytoplasm]. Genes: peg.50. EC 1.17.1.2
- R08210 (rxn08352): NADH + (2E)-4-hydroxy-3-methylbut-2-enyl diphosphate + H(+) => dimethylallyl diphosphate + NAD(+) + H2O [cytoplasm]. Genes: peg.50. EC 1.17.1.2
- dimethyallyl diphosphate:NADP+ oxidoreductase (rxn04996): (2E)-4-hydroxy-3-methylbut-2-enyl diphosphate + NADPH + H(+) => dimethylallyl diphosphate + NADP(+) + H2O [cytoplasm]. Genes: peg.50. EC 1.17.1.2
- Formate:NAD+ oxidoreductase (rxn00371): NAD(+) + formate => NADH + CO2 [cytoplasm]. Genes: (peg.1517 and peg.1518 and peg.1519) or (peg.3888 and peg.3889 and peg.3890 and peg.3891). EC 1.17.1.9
